A KEGG organism pathway
Organism: Streptococcus mitis (Prokaryotes > Bacteria > Bacilli > Streptococcus)
Derived from the reference map by orthology, which does not show that the pathway is active here.

Reaction sequence 1:
Step 1: beta-D-Glucose 6-phosphate => D-Glucono-1,5-lactone 6-phosphate. beta-D-Glucose 6-phosphate + NADP+ <=> D-Glucono-1,5-lactone 6-phosphate + NADPH + H+ (R02736, EC 1.1.1.363, 1.1.1.49). Catalysed by glucose-6-phosphate 1-dehydrogenase: zwf (smi_1205). Alternatively: beta-D-Glucose 6-phosphate + NAD+ <=> D-Glucono-1,5-lactone 6-phosphate + NADH + H+ (R10907, EC 1.1.1.363). Catalysed by glucose-6-phosphate 1-dehydrogenase: zwf.
Step 2: D-Glucono-1,5-lactone 6-phosphate => 6-Phospho-D-gluconate. D-Glucono-1,5-lactone 6-phosphate + H2O <=> 6-Phospho-D-gluconate (R02035, EC 3.1.1.31). Catalysed by 6-phosphogluconolactonase: ybhE (smi_1304).
Step 3: 6-Phospho-D-gluconate => D-Ribulose 5-phosphate. 6-Phospho-D-gluconate + NADP+ <=> D-Ribulose 5-phosphate + CO2 + NADPH + H+ (R01528, EC 1.1.1.44). Catalysed by 6-phosphogluconate dehydrogenase: gnd (smi_1750). Alternatively: 6-Phospho-D-gluconate + NAD+ <=> D-Ribulose 5-phosphate + CO2 + NADH + H+ (R10221, EC 1.1.1.343). Catalysed by 6-phosphogluconate dehydrogenase: gnd.

Reaction sequence 2 (genes listed for only part of it):
Step 1: beta-D-Glucose 6-phosphate => D-Glucono-1,5-lactone 6-phosphate. Reaction R02736 (zwf), as in step 1 of reaction sequence 1. Alternatively: Reaction R10907 (zwf), as in step 1 of reaction sequence 1.
Step 2: D-Glucono-1,5-lactone 6-phosphate => 6-Phospho-D-gluconate. Reaction R02035 (ybhE), as in step 2 of reaction sequence 1.
Step 3: 6-Phospho-D-gluconate => D-Ribulose 5-phosphate. Reaction R01528 (gnd), as in step 3 of reaction sequence 1. Alternatively: Reaction R10221 (gnd), as in step 3 of reaction sequence 1.
Step 4: D-Ribulose 5-phosphate <=> D-Xylulose 5-phosphate (R01529, EC 5.1.3.1). Catalysed by ribulose-phosphate 3-epimerase: rpe (smi_0297).
Step 5: From the product of step 3: D-Ribulose 5-phosphate <=> D-Ribose 5-phosphate. D-Ribose 5-phosphate <=> D-Ribulose 5-phosphate (R01056, EC 5.3.1.6). Catalysed by ribose 5-phosphate isomerase A: rpiA (smi_0873).
Step 6: D-Ribose 5-phosphate + D-Xylulose 5-phosphate <=> Sedoheptulose 7-phosphate + D-Glyceraldehyde 3-phosphate. Sedoheptulose 7-phosphate + D-Glyceraldehyde 3-phosphate <=> D-Ribose 5-phosphate + D-Xylulose 5-phosphate (R01641, EC 2.2.1.1). Catalysed by transketolase: tktN (smi_0111), tktC (smi_0112), tktA (smi_0227).
Step 7: Sedoheptulose 7-phosphate + D-Glyceraldehyde 3-phosphate <=> D-Erythrose 4-phosphate + D-Fructose 6-phosphate. Reaction R08575. No gene is listed for this step.
Step 8: D-Erythrose 4-phosphate + D-Xylulose 5-phosphate <=> D-Fructose 6-phosphate + D-Glyceraldehyde 3-phosphate. D-Fructose 6-phosphate + D-Glyceraldehyde 3-phosphate <=> D-Erythrose 4-phosphate + D-Xylulose 5-phosphate (R01067, EC 2.2.1.1). Catalysed by transketolase: tktN, tktC, tktA.
Step 9: D-Fructose 6-phosphate <=> alpha-D-Glucose 6-phosphate. alpha-D-Glucose 6-phosphate <=> D-Fructose 6-phosphate (R13199, EC 5.3.1.9). Catalysed by glucose-6-phosphate isomerase: gpi (smi_0157).
Step 10: alpha-D-Glucose 6-phosphate <=> beta-D-Glucose 6-phosphate (R02739, EC 5.3.1.9). Catalysed by glucose-6-phosphate isomerase: gpi.

Reaction sequence 3 (genes listed for only part of it):
Step 1: D-Ribulose 5-phosphate + Formaldehyde <=> D-arabino-Hex-3-ulose 6-phosphate. Reaction R05338. No gene is listed for this step.
Step 2: D-arabino-Hex-3-ulose 6-phosphate <=> D-Fructose 6-phosphate. Reaction R05339. No gene is listed for this step.
Step 3: D-Fructose 6-phosphate => D-Fructose 1,6-bisphosphate. ATP + D-Fructose 6-phosphate <=> ADP + D-Fructose 1,6-bisphosphate (R00756, EC 2.7.1.11). Catalysed by 6-phosphofructokinase 1: pfkA (smi_1004).
Step 4: D-Fructose 1,6-bisphosphate <=> D-Glyceraldehyde 3-phosphate. D-Fructose 1,6-bisphosphate <=> Glycerone phosphate + D-Glyceraldehyde 3-phosphate (R01068, EC 4.1.2.13). Catalysed by fructose-bisphosphate aldolase, class II: smi_0695.

Further reactions:
  D-Ribose 5-phosphate <=> 5-Phospho-alpha-D-ribose 1-diphosphate. ATP + D-Ribose 5-phosphate <=> AMP + 5-Phospho-alpha-D-ribose 1-diphosphate (R01049, EC 2.7.6.1). Catalysed by ribose-phosphate pyrophosphokinase: prsA (smi_0033), prs (smi_1184).
  alpha-D-Glucose 6-phosphate <=> beta-D-Fructose 6-phosphate (R02740, EC 5.3.1.9). Catalysed by glucose-6-phosphate isomerase: gpi.
  alpha-D-Ribose 1-phosphate <=> D-Ribose 5-phosphate (R01057, EC 5.4.2.2, 5.4.2.7). Catalysed by phosphoglucomutase: pgmA (smi_1173); phosphopentomutase: deoB (smi_0874).
  2-Deoxy-D-ribose 1-phosphate <=> 2-Deoxy-D-ribose 5-phosphate (R02749, EC 5.4.2.7). Catalysed by phosphopentomutase: deoB.
  2-Deoxy-D-ribose 5-phosphate <=> D-Glyceraldehyde 3-phosphate. 2-Deoxy-D-ribose 5-phosphate <=> D-Glyceraldehyde 3-phosphate + Acetaldehyde (R01066, EC 4.1.2.4). Catalysed by deoxyribose-phosphate aldolase: deoC (smi_0890).

The pathway described above: Pentose phosphate pathway - Streptococcus mitis
KEGG pathway smb00030
Class: Metabolism > Carbohydrate metabolism

Modules complete in this genome:
  PRPP biosynthesis, ribose-5P => PRPP (M00005)
  Pentose phosphate pathway, oxidative phase, glucose-6P => ribulose-5P (M00006)
